L-lysine degradation via saccharopine pathway in Natronoglycomyces albus

Class: Amino-acid degradation. Proteins placed by automatic annotation (unreviewed entries).

Member: dihydrolipoyllysine-residue acetyltransferase (EC 2.3.1.12). Genes: sucB (JQS30_05430, A0A895XRL9)
  N(6)-[(R)-dihydrolipoyl]-L-lysyl-[protein] + acetyl-CoA = N(6)-[(R)-S(8)-acetyldihydrolipoyl]-L-lysyl-[protein] + CoA [RHEA:17017]
